Organism: Burkholderia cenocepacia J2315. Proteins placed by automatic annotation (unreviewed entries).

Member: beta-ketoacyl-[acyl-carrier-protein] synthase III (EC 2.3.1.180). Genes: fabH1 (BCAL0992, B4EAI6)
  malonyl-[ACP] + acetyl-CoA + H(+) = 3-oxobutanoyl-[ACP] + CO2 + CoA [RHEA:12080]
Member: 3-oxoacyl-[acyl-carrier-protein] reductase (EC 1.1.1.100). Genes: fabG1 (BCAL0994, B4EAI4)
  a (3R)-hydroxyacyl-[ACP] + NADP(+) = a 3-oxoacyl-[ACP] + NADPH + H(+) [RHEA:17397]
Member: beta-ketoacyl-[acyl-carrier-protein] synthase I (EC 2.3.1.41); beta-ketoacyl-[acyl-carrier-protein] synthase II (EC 2.3.1.179). Genes: fabF1 (BCAL0996, B4EAI2)
  a fatty acyl-[ACP] + malonyl-[ACP] + H(+) = a 3-oxoacyl-[ACP] + holo-[ACP] + CO2 [RHEA:22836]
  (9Z)-hexadecenoyl-[ACP] + malonyl-[ACP] + H(+) = 3-oxo-(11Z)-octadecenoyl-[ACP] + holo-[ACP] + CO2 [RHEA:55040]
Other members. Genes: accB (BCAL3420, B4E5V0), BCAL0661 (B4E9L1), acpP1 (BCAL0995, B4EAI3)

Pathway: fatty acid biosynthesis (lipid metabolism) in Burkholderia cenocepacia J2315.
